MapMan bin: Coenzyme metabolism > iron-sulfur cluster assembly machinery > cytosolic CIA system > transfer phase > carrier protein (CIA2/AE7)
Species: Miscanthus sinensis
Database: MapMan bin assignment (PLAZA 5.0)
Identifier: 7.11.3.2.2
Parent bin: Coenzyme metabolism > iron-sulfur cluster assembly machinery > cytosolic CIA system > transfer phase

Genes assigned to this bin (5):
- Misin01G074400
- Misin02G050300
- Misin11G177900
- Misin12G220600
- Misin17G038900
